[NiFe] hydrogenase maturation in Thermococcus aciditolerans

Class: Protein modification. Proteins placed by automatic annotation (unreviewed entries).

Member. Genes: hypF (FPV09_05395, A0A5C0SQ35)
  C-terminal L-cysteinyl-[HypE protein] + carbamoyl phosphate + ATP + H2O = C-terminal S-carboxamide-L-cysteinyl-[HypE protein] + AMP + phosphate + diphosphate + H(+) [RHEA:55636]
